3-deoxy-D-manno-octulosonate biosynthesis in Halomonas korlensis

Class: Carbohydrate biosynthesis. Proteins placed by automatic annotation (unreviewed entries).

Sub-pathway: 3-deoxy-D-manno-octulosonate from D-ribulose 5-phosphate
Step 2 of 3: 3-deoxy-8-phosphooctulonate synthase (EC 2.5.1.55). Genes: kdsA (SAMN04487955_104161, A0A1I7HCR9)
  D-arabinose 5-phosphate + phosphoenolpyruvate + H2O = 3-deoxy-alpha-D-manno-2-octulosonate-8-phosphate + phosphate [RHEA:14053]
